Oxidative phosphorylation - Thermococcus peptonophilus
KEGG pathway tpep00190
Organism: Thermococcus peptonophilus (Prokaryotes > Archaea > Methanobacteriota > Thermococcus)
Derived from the reference map by orthology, which does not show that the pathway is active here.
Only part of this genome's gene assignments is listed here.
Class: Metabolism > Energy metabolism

## Reactions
- Ubiquinone + NADH + H+ => Ubiquinol + NAD+. Ubiquinone + NADH + H+ + 4 H+ <=> Ubiquinol + NAD+ + 4 H+ (R11945, EC 7.1.1.2). Catalysed by NADH-quinone oxidoreductase subunit B: A0127_08840; NADH-quinone oxidoreductase subunit C: A0127_08845; NADH-quinone oxidoreductase subunit D: A0127_08850; NADH-quinone oxidoreductase subunit E: A0127_07155; NADH-quinone oxidoreductase subunit F: A0127_07160; NADH-quinone oxidoreductase subunit H: A0127_08835; NADH-quinone oxidoreductase subunit I: A0127_08855; NADH-quinone oxidoreductase subunit M: A0127_08830.

## Other genes on the map
- A0127_06745: inorganic pyrophosphatase [K01507; EC 3.6.1.1]
- A0127_07220: ATP synthase subunit A [K02117; EC 7.1.2.2, 7.2.2.1]
- A0127_07215: ATP synthase subunit B [K02118]
- A0127_07235: ATP synthase subunit E [K02121]
- A0127_07240: ATP synthase subunit K [K02124]

## Modules complete in this genome
- V/A-type ATPase, prokaryotes (M00159)
